Organism: Agromyces intestinalis. Proteins placed by automatic annotation (unreviewed entries).

Sub-pathway: D-glyceraldehyde 3-phosphate and beta-D-fructose 6-phosphate from D-ribose 5-phosphate and D-xylulose 5-phosphate (non-oxidative stage)
Step 2 of 3: transaldolase (EC 2.2.1.2). Genes: tal (FLP10_16985, A0A5C1YI86)
  D-sedoheptulose 7-phosphate + D-glyceraldehyde 3-phosphate = D-erythrose 4-phosphate + beta-D-fructose 6-phosphate [RHEA:17053]

Sub-pathway: D-ribulose 5-phosphate from D-glucose 6-phosphate (oxidative stage)
Step 1 of 3: glucose-6-phosphate dehydrogenase (NADP(+)) (EC 1.1.1.49); glucose-6-phosphate dehydrogenase [NAD(P)(+)] (EC 1.1.1.363). Genes: zwf (FLP10_16975, A0A5C1YM51)
  D-glucose 6-phosphate + NADP(+) = 6-phospho-D-glucono-1,5-lactone + NADPH + H(+) [RHEA:15841]
Step 2 of 3: 6-phosphogluconolactonase (EC 3.1.1.31). Genes: pgl (FLP10_16965, A0A5C1YKV3)
  6-phospho-D-glucono-1,5-lactone + H2O = 6-phospho-D-gluconate + H(+) [RHEA:12556]
Step 3 of 3: phosphogluconate dehydrogenase (NADP(+)-dependent, decarboxylating) (EC 1.1.1.44). Genes: gndA (FLP10_13955, A0A5C1YIH5)
  6-phospho-D-gluconate + NADP(+) = D-ribulose 5-phosphate + CO2 + NADPH [RHEA:10116]

Pathway: pentose phosphate pathway (carbohydrate degradation) in Agromyces intestinalis.
